Organism: Neolecta irregularis DAH-3. Proteins placed by automatic annotation (unreviewed entries).

Sub-pathway: UMP from uridine
Step 1 of 1: uridine/cytidine kinase (EC 2.7.1.48). Genes: NEOLI_003278 (A0A1U7LK77)
  cytidine + ATP = CMP + ADP + H(+) [RHEA:24674]
  uridine + ATP = UMP + ADP + H(+) [RHEA:16825]

Pathway: UMP biosynthesis via salvage pathway (pyrimidine metabolism) in Neolecta irregularis DAH-3.
